Organism: Methylocucumis oryzae. Proteins placed by automatic annotation (unreviewed entries).

Other members. Genes: VZ94_15210 (A0A0F3IH15)

Pathway: polypeptide chain elongation (protein biosynthesis) in Methylocucumis oryzae.
